Organism: Candidatus Peribacter riflensis, genome GCA_001430755.1 (Other_Bacteria); 1 of 12 orthologous groups of one pathway present.

- TadD, Flp/Tad pilus assembly pilotin TadD, contains TPR repeats (COG5010): PeribacterA2_0775 (ALM10140.1, 596 aa)
Not found in this genome: CpaA (COG4960), CpaB (COG3745), CpaC (COG4964), CpaE (COG4963), CpaF (COG4962), Flp (COG3847), RcpB (COG6008), TadB (COG4965), TadC (COG2064), TadE (COG4961), TadF (COG6007)

Pathway or system: Flp/Tad pili.
